Pathway: Fatty acid biosynthesis - Gallionella capsiferriformans
KEGG pathway gca00061
Organism: Gallionella capsiferriformans (Prokaryotes > Bacteria > Betaproteobacteria > Gallionella)
The steps and any description are KEGG's general ones. This genome's genes are matched to them by orthology.
Class: Metabolism > Lipid metabolism

Fatty acid biosynthesis, elongation (module M00083, complete in this genome)
Step 1: Acetyl-[acyl-carrier protein] + Malonyl-[acyl-carrier protein] => Acetoacetyl-[acp]. Acetyl-[acyl-carrier protein] + Malonyl-[acyl-carrier protein] <=> Acetoacetyl-[acp] + CO2 + Acyl-carrier protein (R04355, EC 2.3.1.179). Catalysed by 3-oxoacyl-[acyl-carrier-protein] synthase II: Galf_0809, Galf_1156.
Step 2: Acetoacetyl-[acp] <=> (3R)-3-Hydroxybutanoyl-[acyl-carrier protein]. (3R)-3-Hydroxybutanoyl-[acyl-carrier protein] + NADP+ <=> Acetoacetyl-[acp] + NADPH + H+ (R04533, EC 1.1.1.100). Catalysed by 3-oxoacyl-[acyl-carrier protein] reductase: Galf_1551.
Step 3: (3R)-3-Hydroxybutanoyl-[acyl-carrier protein] <=> But-2-enoyl-[acyl-carrier protein]. (3R)-3-Hydroxybutanoyl-[acyl-carrier protein] <=> But-2-enoyl-[acyl-carrier protein] + H2O (R04428, EC 4.2.1.59). Catalysed by 3-hydroxyacyl-[acyl-carrier-protein] dehydratase: Galf_1782.
Step 4: But-2-enoyl-[acyl-carrier protein] <=> Butyryl-[acp]. Butyryl-[acp] + NAD+ <=> But-2-enoyl-[acyl-carrier protein] + NADH + H+ (R04429, EC 1.3.1.9). Catalysed by enoyl-[acyl-carrier protein] reductase I: Galf_1774. Alternatively: Butyryl-[acp] + NADP+ <=> But-2-enoyl-[acyl-carrier protein] + NADPH + H+ (R04430, EC 1.3.1.10). Catalysed by enoyl-[acyl-carrier protein] reductase I: Galf_1774.
Step 5: Butyryl-[acp] + Malonyl-[acyl-carrier protein] => 3-Oxohexanoyl-[acp]. Butyryl-[acp] + Malonyl-[acyl-carrier protein] <=> 3-Oxohexanoyl-[acp] + CO2 + Acyl-carrier protein (R04952, EC 2.3.1.179). Catalysed by 3-oxoacyl-[acyl-carrier-protein] synthase II: Galf_0809, Galf_1156.
Step 6: 3-Oxohexanoyl-[acp] <=> (3R)-3-Hydroxyhexanoyl-[acyl-carrier protein]. (3R)-3-Hydroxyhexanoyl-[acyl-carrier protein] + NADP+ <=> 3-Oxohexanoyl-[acp] + NADPH + H+ (R04953, EC 1.1.1.100). Catalysed by 3-oxoacyl-[acyl-carrier protein] reductase: Galf_1551.
Step 7: (3R)-3-Hydroxyhexanoyl-[acyl-carrier protein] <=> trans-Hex-2-enoyl-[acp]. (3R)-3-Hydroxyhexanoyl-[acyl-carrier protein] <=> trans-Hex-2-enoyl-[acp] + H2O (R04954, EC 4.2.1.59). Catalysed by 3-hydroxyacyl-[acyl-carrier-protein] dehydratase: Galf_1782.
Step 8: trans-Hex-2-enoyl-[acp] <=> Hexanoyl-[acp]. Hexanoyl-[acp] + NAD+ <=> trans-Hex-2-enoyl-[acp] + NADH + H+ (R04955, EC 1.3.1.9). Catalysed by enoyl-[acyl-carrier protein] reductase I: Galf_1774. Alternatively: Hexanoyl-[acp] + NADP+ <=> trans-Hex-2-enoyl-[acp] + NADPH + H+ (R04956, EC 1.3.1.10). Catalysed by enoyl-[acyl-carrier protein] reductase I: Galf_1774.
Step 9: Hexanoyl-[acp] + Malonyl-[acyl-carrier protein] => 3-Oxooctanoyl-[acp]. Hexanoyl-[acp] + Malonyl-[acyl-carrier protein] <=> 3-Oxooctanoyl-[acp] + CO2 + Acyl-carrier protein (R04957, EC 2.3.1.179). Catalysed by 3-oxoacyl-[acyl-carrier-protein] synthase II: Galf_0809, Galf_1156.
Step 10: 3-Oxooctanoyl-[acp] <=> (3R)-3-Hydroxyoctanoyl-[acyl-carrier protein]. (3R)-3-Hydroxyoctanoyl-[acyl-carrier protein] + NADP+ <=> 3-Oxooctanoyl-[acp] + NADPH + H+ (R04536, EC 1.1.1.100). Catalysed by 3-oxoacyl-[acyl-carrier protein] reductase: Galf_1551.
Step 11: (3R)-3-Hydroxyoctanoyl-[acyl-carrier protein] <=> trans-Oct-2-enoyl-[acp]. (3R)-3-Hydroxyoctanoyl-[acyl-carrier protein] <=> trans-Oct-2-enoyl-[acp] + H2O (R04537, EC 4.2.1.59). Catalysed by 3-hydroxyacyl-[acyl-carrier-protein] dehydratase: Galf_1782.
Step 12: trans-Oct-2-enoyl-[acp] <=> Octanoyl-[acp]. Octanoyl-[acp] + NAD+ <=> trans-Oct-2-enoyl-[acp] + NADH + H+ (R04958, EC 1.3.1.9). Catalysed by enoyl-[acyl-carrier protein] reductase I: Galf_1774. Alternatively: Octanoyl-[acp] + NADP+ <=> trans-Oct-2-enoyl-[acp] + NADPH + H+ (R04959, EC 1.3.1.10). Catalysed by enoyl-[acyl-carrier protein] reductase I: Galf_1774.
Step 13: Octanoyl-[acp] + Malonyl-[acyl-carrier protein] => 3-Oxodecanoyl-[acp]. Octanoyl-[acp] + Malonyl-[acyl-carrier protein] <=> 3-Oxodecanoyl-[acp] + CO2 + Acyl-carrier protein (R04960, EC 2.3.1.179). Catalysed by 3-oxoacyl-[acyl-carrier-protein] synthase II: Galf_0809, Galf_1156.
Step 14: 3-Oxodecanoyl-[acp] <=> (3R)-3-Hydroxydecanoyl-[acyl-carrier protein]. (3R)-3-Hydroxydecanoyl-[acyl-carrier protein] + NADP+ <=> 3-Oxodecanoyl-[acp] + NADPH (R04534, EC 1.1.1.100). Catalysed by 3-oxoacyl-[acyl-carrier protein] reductase: Galf_1551.
Step 15: (3R)-3-Hydroxydecanoyl-[acyl-carrier protein] <=> trans-Dec-2-enoyl-[acp]. (3R)-3-Hydroxydecanoyl-[acyl-carrier protein] <=> trans-Dec-2-enoyl-[acp] + H2O (R04535, EC 4.2.1.59). Catalysed by 3-hydroxyacyl-[acyl-carrier-protein] dehydratase: Galf_1782.
Step 16: trans-Dec-2-enoyl-[acp] <=> Decanoyl-[acp]. Decanoyl-[acp] + NAD+ <=> trans-Dec-2-enoyl-[acp] + NADH + H+ (R04961, EC 1.3.1.9). Catalysed by enoyl-[acyl-carrier protein] reductase I: Galf_1774. Alternatively: Decanoyl-[acp] + NADP+ <=> trans-Dec-2-enoyl-[acp] + NADPH + H+ (R04962, EC 1.3.1.10). Catalysed by enoyl-[acyl-carrier protein] reductase I: Galf_1774.
Step 17: Decanoyl-[acp] + Malonyl-[acyl-carrier protein] => 3-Oxododecanoyl-[acp]. Decanoyl-[acp] + Malonyl-[acyl-carrier protein] <=> 3-Oxododecanoyl-[acp] + CO2 + Acyl-carrier protein (R04963, EC 2.3.1.179). Catalysed by 3-oxoacyl-[acyl-carrier-protein] synthase II: Galf_0809, Galf_1156.
Step 18: 3-Oxododecanoyl-[acp] <=> (3R)-3-Hydroxydodecanoyl-[acyl-carrier protein]. (3R)-3-Hydroxydodecanoyl-[acyl-carrier protein] + NADP+ <=> 3-Oxododecanoyl-[acp] + NADPH + H+ (R04964, EC 1.1.1.100). Catalysed by 3-oxoacyl-[acyl-carrier protein] reductase: Galf_1551.
Step 19: (3R)-3-Hydroxydodecanoyl-[acyl-carrier protein] <=> trans-Dodec-2-enoyl-[acp]. (3R)-3-Hydroxydodecanoyl-[acyl-carrier protein] <=> trans-Dodec-2-enoyl-[acp] + H2O (R04965, EC 4.2.1.59). Catalysed by 3-hydroxyacyl-[acyl-carrier-protein] dehydratase: Galf_1782.
Step 20: trans-Dodec-2-enoyl-[acp] <=> Dodecanoyl-[acyl-carrier protein]. Dodecanoyl-[acyl-carrier protein] + NAD+ <=> trans-Dodec-2-enoyl-[acp] + NADH + H+ (R04724, EC 1.3.1.9). Catalysed by enoyl-[acyl-carrier protein] reductase I: Galf_1774. Alternatively: Dodecanoyl-[acyl-carrier protein] + NADP+ <=> trans-Dodec-2-enoyl-[acp] + NADPH + H+ (R04725, EC 1.3.1.10). Catalysed by enoyl-[acyl-carrier protein] reductase I: Galf_1774.
Step 21: Dodecanoyl-[acyl-carrier protein] + Malonyl-[acyl-carrier protein] => 3-Oxotetradecanoyl-[acp]. Dodecanoyl-[acyl-carrier protein] + Malonyl-[acyl-carrier protein] <=> 3-Oxotetradecanoyl-[acp] + CO2 + Acyl-carrier protein (R04726, EC 2.3.1.179). Catalysed by 3-oxoacyl-[acyl-carrier-protein] synthase II: Galf_0809, Galf_1156.
Step 22: 3-Oxotetradecanoyl-[acp] <=> (3R)-3-Hydroxytetradecanoyl-[acyl-carrier protein]. (3R)-3-Hydroxytetradecanoyl-[acyl-carrier protein] + NADP+ <=> 3-Oxotetradecanoyl-[acp] + NADPH + H+ (R04566, EC 1.1.1.100). Catalysed by 3-oxoacyl-[acyl-carrier protein] reductase: Galf_1551.
Step 23: (3R)-3-Hydroxytetradecanoyl-[acyl-carrier protein] <=> trans-Tetradec-2-enoyl-[acp]. (3R)-3-Hydroxytetradecanoyl-[acyl-carrier protein] <=> trans-Tetradec-2-enoyl-[acp] + H2O (R04568, EC 4.2.1.59). Catalysed by 3-hydroxyacyl-[acyl-carrier-protein] dehydratase: Galf_1782.
Step 24: trans-Tetradec-2-enoyl-[acp] <=> Tetradecanoyl-[acp]. Tetradecanoyl-[acp] + NAD+ <=> trans-Tetradec-2-enoyl-[acp] + NADH + H+ (R04966, EC 1.3.1.9). Catalysed by enoyl-[acyl-carrier protein] reductase I: Galf_1774. Alternatively: Tetradecanoyl-[acp] + NADP+ <=> trans-Tetradec-2-enoyl-[acp] + NADPH + H+ (R04967, EC 1.3.1.10). Catalysed by enoyl-[acyl-carrier protein] reductase I: Galf_1774.
Step 25: Tetradecanoyl-[acp] + Malonyl-[acyl-carrier protein] => 3-Oxohexadecanoyl-[acp]. Tetradecanoyl-[acp] + Malonyl-[acyl-carrier protein] <=> 3-Oxohexadecanoyl-[acp] + CO2 + Acyl-carrier protein (R04968, EC 2.3.1.179). Catalysed by 3-oxoacyl-[acyl-carrier-protein] synthase II: Galf_0809, Galf_1156.
Step 26: 3-Oxohexadecanoyl-[acp] <=> (3R)-3-Hydroxypalmitoyl-[acyl-carrier protein]. (3R)-3-Hydroxypalmitoyl-[acyl-carrier protein] + NADP+ <=> 3-Oxohexadecanoyl-[acp] + NADPH + H+ (R04543, EC 1.1.1.100). Catalysed by 3-oxoacyl-[acyl-carrier protein] reductase: Galf_1551.
Step 27: (3R)-3-Hydroxypalmitoyl-[acyl-carrier protein] <=> trans-Hexadec-2-enoyl-[acp]. (3R)-3-Hydroxypalmitoyl-[acyl-carrier protein] <=> trans-Hexadec-2-enoyl-[acp] + H2O (R04544, EC 4.2.1.59). Catalysed by 3-hydroxyacyl-[acyl-carrier-protein] dehydratase: Galf_1782.
Step 28: trans-Hexadec-2-enoyl-[acp] <=> Hexadecanoyl-[acp]. Hexadecanoyl-[acp] + NAD+ <=> trans-Hexadec-2-enoyl-[acp] + NADH + H+ (R04969, EC 1.3.1.9). Catalysed by enoyl-[acyl-carrier protein] reductase I: Galf_1774. Alternatively: Hexadecanoyl-[acp] + NADP+ <=> trans-Hexadec-2-enoyl-[acp] + NADPH + H+ (R04970, EC 1.3.1.10). Catalysed by enoyl-[acyl-carrier protein] reductase I: Galf_1774.

Fatty acid biosynthesis, initiation (module M00082, complete in this genome)
Step 1: Acetyl-CoA <=> Malonyl-CoA. ATP + Acetyl-CoA + HCO3- <=> ADP + Orthophosphate + Malonyl-CoA (R00742, EC 6.4.1.2). Catalysed by acetyl-CoA carboxylase, biotin carboxylase subunit: Galf_2882; acetyl-CoA carboxylase carboxyl transferase subunit alpha: Galf_1401; acetyl-CoA carboxylase carboxyl transferase subunit beta: Galf_0501; acetyl-CoA carboxylase biotin carboxyl carrier protein: Galf_2880.
Step 2: Malonyl-CoA => Malonyl-[acyl-carrier protein]. Malonyl-CoA + Acyl-carrier protein <=> CoA + Malonyl-[acyl-carrier protein] (R01626, EC 2.3.1.39). Catalysed by [acyl-carrier-protein] S-malonyltransferase: Galf_1552.
Step 3: From the substrate of step 1: Acetyl-CoA => Acetyl-[acyl-carrier protein]. Reaction R01624. No gene is listed for this step.
Step 4: Acetyl-[acyl-carrier protein] + Malonyl-[acyl-carrier protein] => Acetoacetyl-[acp]. Reaction R04355 (Galf_0809, Galf_1156), as in step 1 of module M00083.
* Alternative to steps 3-4: Acetyl-CoA + Malonyl-[acyl-carrier protein] => Acetoacetyl-[acp]. Acetyl-CoA + Malonyl-[acyl-carrier protein] <=> Acetoacetyl-[acp] + CoA + CO2 (R10707, EC 2.3.1.180). Catalysed by 3-oxoacyl-[acyl-carrier-protein] synthase III: Galf_1553.

Further reactions
* Hexadecanoic acid => Palmitoyl-CoA. ATP + Hexadecanoic acid + CoA <=> AMP + Palmitoyl-CoA + Diphosphate (R01280, EC 6.2.1.3). Catalysed by long-chain-fatty-acid---CoA ligase: Galf_1863.
* Acyl-[acyl-carrier protein] + Malonyl-[acyl-carrier protein] => 3-Oxoacyl-[acyl-carrier protein]. Acyl-[acyl-carrier protein] + Malonyl-[acyl-carrier protein] <=> 3-Oxoacyl-[acyl-carrier protein] + CO2 + Acyl-carrier protein (R02768, EC 2.3.1.179). Catalysed by 3-oxoacyl-[acyl-carrier-protein] synthase II: Galf_0809, Galf_1156.
* 3-Oxoacyl-[acyl-carrier protein] <=> (3R)-3-Hydroxyacyl-[acyl-carrier protein]. (3R)-3-Hydroxyacyl-[acyl-carrier protein] + NADP+ <=> 3-Oxoacyl-[acyl-carrier protein] + NADPH + H+ (R02767, EC 1.1.1.100). Catalysed by 3-oxoacyl-[acyl-carrier protein] reductase: Galf_1551.
* (3R)-3-Hydroxyacyl-[acyl-carrier protein] <=> trans-2,3-Dehydroacyl-[acyl-carrier protein]. (3R)-3-Hydroxyacyl-[acyl-carrier protein] <=> trans-2,3-Dehydroacyl-[acyl-carrier protein] + H2O (R10208, EC 4.2.1.59). Catalysed by 3-hydroxyacyl-[acyl-carrier-protein] dehydratase: Galf_1782.
* trans-2,3-Dehydroacyl-[acyl-carrier protein] <=> Acyl-[acyl-carrier protein]. Acyl-[acyl-carrier protein] + NAD+ <=> trans-2,3-Dehydroacyl-[acyl-carrier protein] + NADH + H+ (R01403, EC 1.3.1.9). Catalysed by enoyl-[acyl-carrier protein] reductase I: Galf_1774.
* trans-2,3-Dehydroacyl-[acyl-carrier protein] <=> Acyl-[acyl-carrier protein]. Acyl-[acyl-carrier protein] + NADP+ <=> trans-2,3-Dehydroacyl-[acyl-carrier protein] + NADPH + H+ (R01404, EC 1.3.1.10). Catalysed by enoyl-[acyl-carrier protein] reductase I: Galf_1774.
* Hexadecanoyl-[acp] + Malonyl-[acyl-carrier protein] => 3-Oxostearoyl-[acp]. Hexadecanoyl-[acp] + Malonyl-[acyl-carrier protein] <=> 3-Oxostearoyl-[acp] + Acyl-carrier protein + CO2 (R07762, EC 2.3.1.179). Catalysed by 3-oxoacyl-[acyl-carrier-protein] synthase II: Galf_0809, Galf_1156.
* 3-Oxostearoyl-[acp] <=> (3R)-3-Hydroxyoctadecanoyl-[acyl-carrier protein]. 3-Oxostearoyl-[acp] + NADPH + H+ <=> (3R)-3-Hydroxyoctadecanoyl-[acyl-carrier protein] + NADP+ (R07763, EC 1.1.1.100). Catalysed by 3-oxoacyl-[acyl-carrier protein] reductase: Galf_1551.
* (3R)-3-Hydroxyoctadecanoyl-[acyl-carrier protein] <=> (2E)-Octadecenoyl-[acp]. (3R)-3-Hydroxyoctadecanoyl-[acyl-carrier protein] <=> (2E)-Octadecenoyl-[acp] + H2O (R07764, EC 2.3.1.-, 4.2.1.-). Catalysed by 3-hydroxyacyl-[acyl-carrier-protein] dehydratase: Galf_1782.
* (2E)-Octadecenoyl-[acp] <=> Octadecanoyl-[acyl-carrier protein]. (2E)-Octadecenoyl-[acp] + NADH + H+ <=> Octadecanoyl-[acyl-carrier protein] + NAD+ (R07765, EC 1.3.1.9). Catalysed by enoyl-[acyl-carrier protein] reductase I: Galf_1774.
* Long-chain fatty acid => Long-chain acyl-CoA. ATP + Long-chain fatty acid + CoA <=> AMP + Diphosphate + Long-chain acyl-CoA (R00390, EC 6.2.1.3). Catalysed by long-chain-fatty-acid---CoA ligase: Galf_1863.

Other genes on the map
* Galf_0808: acyl carrier protein [K02078]
* Galf_1157: phosphopantetheine-binding [K02078]

Modules complete in this genome
* beta-Oxidation, acyl-CoA synthesis (M00086)
* Fatty acid biosynthesis, initiation (M00082)
* Fatty acid biosynthesis, elongation (M00083)
